Valine, leucine and isoleucine degradation in unclassified Clostridiales Family XIII. Incertae Sedis (metagenomic species pangenome msp_1291)
Subsystem of Gut microbiome atlas model msp_1291, a genome-scale metabolic model of unclassified Clostridiales Family XIII. Incertae Sedis (metagenomic species pangenome msp_1291). It holds 5 reactions.
The model file names no subsystems; reactions are grouped by the subsystem or pathway that their identifiers have in BiGG, VMH, KEGG or MetaCyc, so a group may be only a fragment of its pathway.

1. L-Leucine:2-oxoglutarate aminotransferase (rxn00806), EC 2.6.1.42, 2.6.1.6, 2.6.1.67
   2-Oxoglutarate + L-Leucine <=> L-Glutamate + 4MOP  (cytosol)

2. L-Valine:2-oxoglutarate aminotransferase (rxn00903), EC 2.6.1.42, 2.6.1.6
   2-Oxoglutarate + L-Valine <=> L-Glutamate + 3-Methyl-2-oxobutanoate  (cytosol)

3. L-Isoleucine:2-oxoglutarate aminotransferase (rxn01575), EC 2.6.1.42
   2-Oxoglutarate + L-Isoleucine <=> L-Glutamate + 3MOP  (cytosol)

4. Propanoyl-CoA:carbon-dioxide ligase (ADP-forming) (rxn01355), EC 6.4.1.3
   ATP + Propionyl-CoA + H2CO3 => ADP + Phosphate + H+ + D-methylmalonyl-CoA  (cytosol)

5. (S)-Methylmalonate semialdehyde:NAD+ oxidoreductase (rxn02729), EC 1.2.1.3
   H2O + NAD + 3-Oxo-2-methylpropanoate => NADH + 2 H+ + Methylmalonate  (cytosol)